Cell wall organisation > cell wall proteins > hydroxyproline-rich glycoprotein activities > proline-rich protein activities > glycoprotein
Capsicum annuum, MapMan bin assignment (PLAZA 5.0)

Identifier: 21.4.1.2.1
Parent bin: Cell wall organisation > cell wall proteins > hydroxyproline-rich glycoprotein activities > proline-rich protein activities

Genes assigned to this bin (1):
- CAN.G862.64
